Organism: Spirosoma foliorum. Proteins placed by automatic annotation (unreviewed entries).

Other members. Genes: H3H32_31090 (A0A7G5GTX7), H3H32_31165 (A0A7G5GTY8)

Pathway: alginate biosynthesis (glycan biosynthesis) in Spirosoma foliorum.
